L-lysine biosynthesis via DAP pathway in Ectocarpus siliculosus

Class: Amino-acid biosynthesis. Proteins placed by automatic annotation (unreviewed entries).

Sub-pathway: (S)-tetrahydrodipicolinate from L-aspartate
Step 1 of 4: aspartate kinase (EC 2.7.2.4). Genes: AK1 (Esi_0330_0001, D7FXQ9)
  L-aspartate + ATP = 4-phospho-L-aspartate + ADP [RHEA:23776]
Step 2 of 4: aspartate-semialdehyde dehydrogenase (EC 1.2.1.11). Genes: Esi_0002_0158 (D7FQ51)
  L-aspartate 4-semialdehyde + phosphate + NADP(+) = 4-phospho-L-aspartate + NADPH + H(+) [RHEA:24284]
Step 3 of 4: 4-hydroxy-tetrahydrodipicolinate synthase (EC 4.3.3.7). Genes: Esi_0312_0024 (D7FWT1)
  L-aspartate 4-semialdehyde + pyruvate = (2S,4S)-4-hydroxy-2,3,4,5-tetrahydrodipicolinate + H2O + H(+) [RHEA:34171]

Sub-pathway: DL-2,6-diaminopimelate from LL-2,6-diaminopimelate
Step 1 of 1: diaminopimelate epimerase (EC 5.1.1.7). Genes: Esi_0391_0022 (D7G034)
  (2S,6S)-2,6-diaminopimelate = meso-2,6-diaminopimelate [RHEA:15393]
